# Biotin metabolism - Anguilla anguilla (European eel)
KEGG pathway aang00780
Organism: Anguilla anguilla (European eel) (Eukaryotes > Animals > Fishes > other Teleostei)
The steps and any description are KEGG's general ones. This genome's genes are matched to them by orthology.
Class: Metabolism > Metabolism of cofactors and vitamins

Reactions
* Malonyl-[acp] methyl ester => 3-Ketoglutaryl-[acp] methyl ester. Malonyl-[acp] methyl ester + Malonyl-[acyl-carrier protein] <=> 3-Ketoglutaryl-[acp] methyl ester + CO2 + Acyl-carrier protein (R10115, EC 2.3.1.179). Catalysed by 3-oxoacyl-[acyl-carrier-protein] synthase II: oxsm (118234409).
* Glutaryl-[acp] methyl ester => 3-Ketopimeloyl-[acp] methyl ester. Glutaryl-[acp] methyl ester + Malonyl-[acyl-carrier protein] <=> 3-Ketopimeloyl-[acp] methyl ester + CO2 + Acyl-carrier protein (R10119, EC 2.3.1.179). Catalysed by 3-oxoacyl-[acyl-carrier-protein] synthase II: oxsm.
* Biotin => Biotinyl-5'-AMP. ATP + Biotin <=> Diphosphate + Biotinyl-5'-AMP (R01074, EC 6.3.4.10, 6.3.4.11, 6.3.4.15, 6.3.4.9). Catalysed by biotin---protein ligase: hlcs (118235918).
* Biotinyl-5'-AMP => Holo-[carboxylase]. Biotinyl-5'-AMP + Apo-[carboxylase] <=> AMP + Holo-[carboxylase] (R05145, EC 6.3.4.10, 6.3.4.11, 6.3.4.15, 6.3.4.9). Catalysed by biotin---protein ligase: hlcs.
